A KEGG organism pathway
Organism: Serratia liquefaciens (Prokaryotes > Bacteria > Enterobacteria > Serratia)
Projected from a reference pathway through KEGG orthologs, so not all of it need apply to this organism.
Only part of this genome's gene assignments is listed here.

[Reaction sequence 1]
Step 1: Phosphoenolpyruvate + CO2 => Oxaloacetate. Orthophosphate + Oxaloacetate <=> H2O + Phosphoenolpyruvate + CO2 (R00345, EC 4.1.1.31). Catalysed by phosphoenolpyruvate carboxylase: M495_24000.
Step 2: Oxaloacetate => (S)-Malate. (S)-Malate + NAD+ <=> Oxaloacetate + NADH + H+ (R00342, EC 1.1.1.37). Catalysed by malate dehydrogenase: M495_01670.

[Reaction sequence 2 (genes listed for only part of it)]
Step 1: CO2 + D-Ribulose 1,5-bisphosphate => 3-Phospho-D-glycerate. Reaction R00024.
Step 2: 3-Phospho-D-glycerate => 3-Phospho-D-glyceroyl phosphate. ATP + 3-Phospho-D-glycerate <=> ADP + 3-Phospho-D-glyceroyl phosphate (R01512, EC 2.7.2.3). Catalysed by phosphoglycerate kinase: M495_20595.
Step 3: 3-Phospho-D-glyceroyl phosphate => D-Glyceraldehyde 3-phosphate. D-Glyceraldehyde 3-phosphate + Orthophosphate + NAD+ <=> 3-Phospho-D-glyceroyl phosphate + NADH + H+ (R01061, EC 1.2.1.12). Catalysed by glyceraldehyde 3-phosphate dehydrogenase (phosphorylating): M495_13680, M495_16010.
Step 4: D-Glyceraldehyde 3-phosphate <=> Glycerone phosphate (R01015, EC 5.3.1.1). Catalysed by triosephosphate isomerase (TIM): M495_24115.
Step 5: D-Glyceraldehyde 3-phosphate + Glycerone phosphate => D-Fructose 1,6-bisphosphate. D-Fructose 1,6-bisphosphate <=> Glycerone phosphate + D-Glyceraldehyde 3-phosphate (R01068, EC 4.1.2.13). Catalysed by fructose-bisphosphate aldolase, class II: M495_04425, M495_11220, M495_20590; fructose-bisphosphate aldolase, class I: M495_18365.
Step 6: D-Fructose 1,6-bisphosphate => D-Fructose 6-phosphate. D-Fructose 1,6-bisphosphate + H2O <=> D-Fructose 6-phosphate + Orthophosphate (R00762, EC 3.1.3.11). Catalysed by fructose-1,6-bisphosphatase II: M495_24080; fructose-1,6-bisphosphatase I: M495_01645.
Step 7: D-Fructose 6-phosphate + D-Glyceraldehyde 3-phosphate <=> D-Erythrose 4-phosphate + D-Xylulose 5-phosphate (R01067, EC 2.2.1.1). Catalysed by transketolase: M495_17945, M495_20650.
Step 8: D-Erythrose 4-phosphate + Glycerone phosphate => Sedoheptulose 1,7-bisphosphate. Sedoheptulose 1,7-bisphosphate <=> Glycerone phosphate + D-Erythrose 4-phosphate (R01829, EC 4.1.2.13). Catalysed by fructose-bisphosphate aldolase, class II: M495_04425, M495_11220, M495_20590; fructose-bisphosphate aldolase, class I: M495_18365.
Step 9: From the product of step 7: D-Erythrose 4-phosphate + D-Fructose 6-phosphate => Sedoheptulose 7-phosphate + D-Glyceraldehyde 3-phosphate. Sedoheptulose 7-phosphate + D-Glyceraldehyde 3-phosphate <=> D-Erythrose 4-phosphate + D-Fructose 6-phosphate (R08575, EC 2.2.1.2). Catalysed by transaldolase: M495_02800, M495_17940.
Step 10: From the product of step 8: Sedoheptulose 1,7-bisphosphate => Sedoheptulose 7-phosphate. Reaction R01845.
Step 11: Sedoheptulose 7-phosphate + D-Glyceraldehyde 3-phosphate <=> D-Ribose 5-phosphate + D-Xylulose 5-phosphate (R01641, EC 2.2.1.1). Catalysed by transketolase: M495_17945, M495_20650.
Step 12: D-Ribose 5-phosphate <=> D-Ribulose 5-phosphate (R01056, EC 5.3.1.6). Catalysed by ribose 5-phosphate isomerase A: M495_20490.
Step 13: From the product of step 11: D-Xylulose 5-phosphate => D-Ribulose 5-phosphate. D-Ribulose 5-phosphate <=> D-Xylulose 5-phosphate (R01529, EC 5.1.3.1). Catalysed by ribulose-phosphate 3-epimerase: M495_23195.
Step 14: D-Ribulose 5-phosphate => D-Ribulose 1,5-bisphosphate. ATP + D-Ribulose 5-phosphate <=> ADP + D-Ribulose 1,5-bisphosphate (R01523, EC 2.7.1.19). Catalysed by phosphoribulokinase: M495_23085.

[Further reactions]
* Oxaloacetate => Phosphoenolpyruvate. ATP + Oxaloacetate <=> ADP + Phosphoenolpyruvate + CO2 (R00341, EC 4.1.1.49). Catalysed by phosphoenolpyruvate carboxykinase (ATP): M495_10165, M495_23285.
* (S)-Malate <=> Pyruvate + CO2. (S)-Malate + NADP+ <=> Pyruvate + CO2 + NADPH + H+ (R00216, EC 1.1.1.40). Catalysed by malate dehydrogenase (oxaloacetate-decarboxylating)(NADP+): M495_17890.

The pathway described above: Carbon fixation in photosynthetic organisms - Serratia liquefaciens
KEGG pathway slq00710
Class: Metabolism > Energy metabolism

[Modules complete in this genome]
* CAM (Crassulacean acid metabolism), dark (M00168)
